Organism: Arabidopsis thaliana
Source: MapMan bin assignment (MapMan store resource 532)

Genes assigned to this bin (3):
- LAF1 (myb domain protein 18)
- MYB19 (myb domain protein 19)
- MYB45 (myb domain protein 45)

MapMan bin: External stimuli response > light > red/far red light > regulatory protein (LAF1) of phytochrome signalling pathway
Identifier: 26.1.1.3
Parent bin: External stimuli response > light > red/far red light
